Organism: Arabidopsis lyrata
Source: PlantRegMap
Method: promoter scan with the factor's binding motif, no further support

Genes with the motif in their promoter (160):
312408, 312409, 316181, 316194, 316570, 316612, 318936, 321769, 326806, 329810, 336541, 338633, 348010, 353505, 354569, 354574, 358384, 470302, 470881, 471010, 471972, 472556, 473117, 473161, 473716,
473901, 474106, 474200, 475086, 475169, 475455, 475932, 475979, 475984, 476003, 476752, 477087, 478202, 478384, 478856, 478965, 479845, 479992, 480001, 480039, 480758, 480911, 481434, 482004, 482101,
482103, 483494, 484129, 484947, 485019, 485169, 485609, 485710, 486280, 486566, 486567, 487145, 487223, 488028, 489752, 490075, 491714, 492715, 493160, 493259, 493473, 494053, 494401, 494776, 495493,
496030, 496327, 496822, 497170, 497317, 497461, 887387, 887724, 888927, 890923, 890951, 891321, 894706, 896141, 896412, 896935, 897889, 899060, 900741, 904144, 905006, 905663, 906126, 907180, 907710,
908221, 908965, 909279, 910348, 912760, 912885, 912893, 913391, 913773, 915359, 915863, 915897, 918705, 919644, 922337, 923800, 925214, 925524, 926133, 926474, 926990, 927596, 927597, 928875, 930310,
930539, 930646, 930649, 931116, 931124, 932569, 932570, 933459, 933503, 934322, 934323, 934822, 934823, 936240, 936460, 936712, 937111, 937299, 938078, 941931, 942611, 943328, 945926, 946641, 946959,
946999, 947358, 947377, 948403, 948820, 950944, 951560, 951802, 952035, 952051

Regulon: 475338 targets
